Lipid metabolism > glycerolipid biosynthesis
Miscanthus sinensis, MapMan bin assignment (PLAZA 5.0)

Identifier: 5.2
Parent bin: Lipid metabolism
Child terms with annotated genes: Lipid metabolism > glycerolipid biosynthesis > phosphatidate (58); Lipid metabolism > glycerolipid biosynthesis > diacylglycerol (21); Lipid metabolism > glycerolipid biosynthesis > triacylglycerol (12); Lipid metabolism > glycerolipid biosynthesis > phosphatidylethanolamine (37); Lipid metabolism > glycerolipid biosynthesis > phosphatidylcholine (36); Lipid metabolism > glycerolipid biosynthesis > phosphatidylserine (5); Lipid metabolism > glycerolipid biosynthesis > phosphatidylglycerol (21); Lipid metabolism > glycerolipid biosynthesis > cardiolipin (4)

Lipid metabolism > glycerolipid biosynthesis > phosphatidate (58):
Misin05G113800 Misin06G331500 Misin10G191100 Misin01G472200 Misin02G305900 MisinT477500 Misin02G078600 Misin10G165300 Misin13G043600 Misin15G149500 Misin06G408500 Misin02G464400 Misin07G519400 Misin06G286900 Misin04G087600 Misin06G091200 Misin08G324600 Misin08G008200 Misin15G090100 Misin12G265400 Misin01G316800 Misin01G193500 Misin12G239800 Misin05G294800 Misin16G186500
Misin07G011400 Misin05G200400 Misin06G209100 Misin02G259500 Misin06G286400 MisinT523600 Misin05G293100 Misin16G162300 Misin17G186500 Misin14G073000 Misin16G191900 Misin01G227500 Misin05G136300 Misin03G283800 Misin17G192900 Misin04G307700 Misin06G280300 Misin17G164800 Misin05G397000 Misin05G333500 Misin02G219800 Misin01G077100 Misin17G160100 Misin02G183000 Misin09G202900
Misin15G136900 Misin11G257900 Misin06G281300 Misin11G226000 MisinT075700 MisinT426600 Misin14G114900 Misin01G260000

Lipid metabolism > glycerolipid biosynthesis > diacylglycerol (21):
- Misin02G381900
- Misin02G390200
- Misin03G137700
- Misin05G223100
- Misin06G085000
- Misin06G223000
- Misin06G229000
- Misin07G327500
- Misin07G433000
- Misin07G459600
- Misin08G229300
- Misin08G255100
- Misin13G095200
- Misin16G223600
- Misin17G229400
- Misin18G191800
- Misin19G181800
- Misin19G185800
- MisinT213000
- MisinT241900
- MisinT459600

Lipid metabolism > glycerolipid biosynthesis > triacylglycerol (12):
Misin19G164100, MisinT341500, Misin17G087300, Misin03G183500, Misin04G202100, Misin16G049300, Misin17G039000, Misin07G466100, Misin18G167000, Misin08G261300, Misin18G131000, Misin16G084400

Lipid metabolism > glycerolipid biosynthesis > phosphatidylethanolamine (37):
- Misin01G013600
- Misin01G346400
- Misin01G432300
- Misin02G352000
- Misin02G515900
- Misin03G148600
- Misin03G179400
- Misin03G188300
- Misin04G198800
- Misin05G139200
- Misin05G386600
- Misin06G031900
- Misin06G126100
- Misin06G393900
- Misin07G017600
- Misin07G140400
- Misin07G373700
- Misin07G469200
- Misin08G014600
- Misin08G157800
- Misin08G264300
- Misin09G001000
- Misin10G011600
- Misin11G228300
- Misin12G242100
- Misin13G054900
- Misin15G090000
- Misin16G010800
- Misin16G111400
- Misin17G099600
- Misin18G085100
- Misin18G263800
- Misin19G050000
- Misin19G082400
- Misin19G121500
- Misin19G225600
- MisinT068600

Lipid metabolism > glycerolipid biosynthesis > phosphatidylcholine (36):
- Misin01G262500
- Misin02G258800
- Misin05G042900
- Misin05G044600
- Misin05G187600
- Misin05G239800
- Misin05G240000
- Misin05G253500
- Misin05G255700
- Misin06G190000
- Misin06G230800
- Misin06G232900
- Misin06G247500
- Misin07G017600
- Misin07G056300
- Misin07G096600
- Misin07G162600
- Misin07G405300
- Misin07G441400
- Misin08G014600
- Misin08G059800
- Misin08G074800
- Misin08G197600
- Misin08G238500
- Misin13G033800
- Misin13G110900
- Misin15G090000
- Misin16G212300
- Misin16G220900
- Misin17G214600
- Misin17G224100
- Misin18G085100
- Misin18G189900
- Misin19G082400
- Misin19G121500
- Misin19G179300

Lipid metabolism > glycerolipid biosynthesis > phosphatidylserine (5):
Misin17G233400, Misin06G060300, Misin08G006600, Misin05G103100, Misin16G235300

Lipid metabolism > glycerolipid biosynthesis > phosphatidylglycerol (21):
Misin01G281100, Misin01G392600, Misin02G270900, Misin02G387100, Misin03G139100, Misin03G341800, Misin04G150100, Misin05G087200, Misin05G277300, Misin06G079900, Misin06G080200, Misin06G258300, Misin06G259300, Misin06G268500, Misin06G288700, Misin07G024800, Misin08G021400, Misin16G206400, Misin17G207900, Misin18G044000, Misin19G040500

Lipid metabolism > glycerolipid biosynthesis > cardiolipin (4):
Misin03G246300, Misin05G298700, Misin04G250100, Misin06G291300
